Nitrotoluene degradation - Mycobacterium kiyosense
KEGG pathway mky00633
Organism: Mycobacterium kiyosense (Prokaryotes > Bacteria > Actinomycetota > Mycobacterium)
Genes are placed on KEGG's reference pathway by orthology. The organism may not use every step.
Only part of this genome's gene assignments is listed here.
Class: Metabolism > Xenobiotics biodegradation and metabolism

Reactions
2,4-Diamino-6-nitrotoluene <=> 2,4-Diamino-6-hydroxylaminotoluene (R08034, EC 1.12.99.6). Catalysed by hydrogenase large subunit: IWGMT90018_39600; hydrogenase small subunit: IWGMT90018_39590.
2,4-Diamino-6-nitrotoluene => 4-Acetamido-2-amino-6-nitrotoluene. 2,4-Diamino-6-nitrotoluene + Acetyl-CoA <=> 4-Acetamido-2-amino-6-nitrotoluene + CoA (R08036, EC 2.3.1.5). Catalysed by arylamine N-acetyltransferase: nat (IWGMT90018_57440).
